Arginine and proline metabolism in unclassified Flavonifractor (metagenomic species pangenome msp_1310)
Subsystem of Gut microbiome atlas model msp_1310, a genome-scale metabolic model of unclassified Flavonifractor (metagenomic species pangenome msp_1310). It holds 19 reactions.
The model file names no subsystems; reactions are grouped by the subsystem or pathway that their identifiers have in BiGG, VMH, KEGG or MetaCyc, so a group may be only a fragment of its pathway.

1. L-Arginine carboxy-lyase, EC 4.1.1.19
   L-Arginine + H+ => CO2 + Agmatine  (cytosol)

2. Agmatine amidinohydrolase, EC 3.5.3.11
   H2O + Agmatine => Urea + Putrescine  (cytosol)

3. Urea:carbon-dioxide ligase (ADP-forming), EC 6.3.4.6
   ATP + Urea + H2CO3 => ADP + Phosphate + H+ + Allophanate  (cytosol)

4. Urea-1-carboxylate amidohydrolase, EC 3.5.1.54
   H2O + 3 H+ + Allophanate => 2 CO2 + 2 NH3  (cytosol)

5. Acetyl-CoA:alkane-alpha,omega-diamine N-acetyltransferase, EC 2.3.1.57
   Acetyl-CoA + Putrescine => CoA + H+ + N-Acetylputrescine  (cytosol)

6. L-Proline:NAD+ 5-oxidoreductase, EC 1.5.1.2
   NAD + L-Proline <=> NADH + H+ + 1-Pyrroline-5-carboxylate  (cytosol)

7. L-Proline:NADP+ 5-oxidoreductase, EC 1.5.1.2
   NADP + L-Proline <=> NADPH + H+ + 1-Pyrroline-5-carboxylate  (cytosol)

8. Creatinine amidohydrolase, EC 3.5.2.10
   H2O + Creatinine => Creatine  (cytosol)

9. N2-Acetyl-L-ornithine:2-oxoglutarate aminotransferase, EC 2.6.1.11
   2-Oxoglutarate + N-Acetylornithine <=> L-Glutamate + 2-Acetamido-5-oxopentanoate  (cytosol)

10. ATP:L-glutamate 5-phosphotransferase, EC 2.7.2.11
   ATP + L-Glutamate + H+ <=> ADP + L-Glutamyl 5-phosphate  (cytosol)

11. L-Glutamate-5-semialdehyde:NADP+ 5-oxidoreductase (phosphorylationg), EC 1.2.1.41
   NADP + Phosphate + L-Glutamate5-semialdehyde <=> NADPH + L-Glutamyl 5-phosphate  (cytosol)

12. Acetyl-CoA:L-glutamate N-acetyltransferase, EC 2.3.1.1
   Acetyl-CoA + L-Glutamate => CoA + H+ + N-Acetyl-L-glutamate  (cytosol)

13. N2-Acetyl-L-ornithine:L-glutamate N-acetyltransferase, EC 2.3.1.35
   L-Glutamate + N-Acetylornithine <=> Ornithine + N-Acetyl-L-glutamate  (cytosol)

14. Carbamoyl-phosphate:L-ornithine carbamoyltransferase, EC 2.1.3.3
   Ornithine + Carbamoylphosphate => Phosphate + 2 H+ + Citrulline  (cytosol)

15. ATP:N-acetyl-L-glutamate 5-phosphotransferase, EC 2.7.2.8
   ATP + H+ + N-Acetyl-L-glutamate <=> ADP + n-acetylglutamyl-phosphate  (cytosol)

16. N-Acetyl-L-glutamate-5-semialdehyde:NADP+ 5-oxidoreductase, EC 1.2.1.38
   NADP + Phosphate + 2-Acetamido-5-oxopentanoate <=> NADPH + n-acetylglutamyl-phosphate  (cytosol)

17. 4-Guanidinobutanamide amidohydrolase, EC 3.5.1.4
   H2O + 4-Guanidinobutanamide => NH3 + 4-Guanidinobutanoate  (cytosol)

18. trans-4-Hydroxy-L-proline:NAD+ 5-oxidoreductase, EC 1.5.1.2, 1.5.1.12
   NAD + trans-4-Hydroxy-L-proline <=> NADH + H+ + 3-Hydroxy-L-1-pyrroline-5-carboxylate  (cytosol)

19. trans-4-Hydroxy-L-proline:NADP+ 5-oxidoreductase, EC 1.5.1.2, 1.5.1.12
   NADP + trans-4-Hydroxy-L-proline <=> NADPH + H+ + 3-Hydroxy-L-1-pyrroline-5-carboxylate  (cytosol)